# Lipoic acid metabolism - Corynebacterium bovis
KEGG pathway cbov00785
Organism: Corynebacterium bovis (Prokaryotes > Bacteria > Actinomycetota > Corynebacterium)
The steps and any description are KEGG's general ones. This genome's genes are matched to them by orthology.
Only part of this genome's gene assignments is listed here.
Class: Metabolism > Metabolism of cofactors and vitamins

Pyruvate oxidation, pyruvate => acetyl-CoA (module M00307, complete in this genome):
(1) Pyruvate + Thiamin diphosphate => 2-(alpha-Hydroxyethyl)thiamine diphosphate. Pyruvate + Thiamin diphosphate <=> 2-(alpha-Hydroxyethyl)thiamine diphosphate + CO2 (R00014, EC 1.2.4.1). Catalysed by pyruvate dehydrogenase E1 component: aceE (CBOVI_07050).
(2) 2-(alpha-Hydroxyethyl)thiamine diphosphate + Enzyme N6-(lipoyl)lysine <=> [Dihydrolipoyllysine-residue acetyltransferase] S-acetyldihydrolipoyllysine + Thiamin diphosphate (R03270, EC 1.2.4.1). Catalysed by pyruvate dehydrogenase E1 component: aceE.
(3) [Dihydrolipoyllysine-residue acetyltransferase] S-acetyldihydrolipoyllysine => Acetyl-CoA + Enzyme N6-(dihydrolipoyl)lysine. Acetyl-CoA + Enzyme N6-(dihydrolipoyl)lysine <=> CoA + [Dihydrolipoyllysine-residue acetyltransferase] S-acetyldihydrolipoyllysine (R02569, EC 2.3.1.12). Catalysed by pyruvate dehydrogenase E2 component (dihydrolipoyllysine-residue acetyltransferase): dlaT (CBOVI_06855).
- Alternative to steps 1-3: Pyruvate => Acetyl-CoA. Pyruvate + CoA + NAD+ <=> Acetyl-CoA + CO2 + NADH + H+ (R00209, EC 1.2.1.104). Catalysed by pyruvate dehydrogenase E1 component: aceE; dihydrolipoyl dehydrogenase: lpd (CBOVI_01390); pyruvate dehydrogenase E2 component (dihydrolipoyllysine-residue acetyltransferase): dlaT.
(4) Enzyme N6-(dihydrolipoyl)lysine <=> Enzyme N6-(lipoyl)lysine. Enzyme N6-(dihydrolipoyl)lysine + NAD+ <=> Enzyme N6-(lipoyl)lysine + NADH + H+ (R07618, EC 1.8.1.4). Catalysed by dihydrolipoyl dehydrogenase: lpd.

Lipoic acid biosynthesis, plants and bacteria, octanoyl-ACP => dihydrolipoyl-E2/H (module M00881, complete in this genome):
(1) Octanoyl-[acp] => [Lipoyl-carrier protein E2]-N6-octanoyl-L-lysine. Octanoyl-[acp] + Lipoyl-carrier protein E2 <=> [Lipoyl-carrier protein E2]-N6-octanoyl-L-lysine + Acyl-carrier protein (R12427, EC 2.3.1.181). Catalysed by lipoyl(octanoyl) transferase: lipB (CBOVI_06860).
(2) [Lipoyl-carrier protein E2]-N6-octanoyl-L-lysine => Enzyme N6-(dihydrolipoyl)lysine. [Lipoyl-carrier protein E2]-N6-octanoyl-L-lysine + [Fe-S] cluster scaffold protein carrying a [4Fe-4S]2+ cluster + 2 S-Adenosyl-L-methionine + 2 Reduced [2Fe-2S] ferredoxin + 8 H+ <=> Enzyme N6-(dihydrolipoyl)lysine + [Fe-S] cluster scaffold protein + 2 Hydrogen sulfide + 4 Fe2+ + 2 L-Methionine + 2 5'-Deoxyadenosine + 2 Oxidized [2Fe-2S] ferredoxin (R12423, EC 2.8.1.8). Catalysed by lipoyl synthase: lipA1 (CBOVI_06865).
(3) From the substrate of step 1: Octanoyl-[acp] => [Glycine cleavage system H]-N6-octanoyl-L-lysine. Octanoyl-[acp] + Glycine cleavage system H <=> [Glycine cleavage system H]-N6-octanoyl-L-lysine + Acyl-carrier protein (R12428, EC 2.3.1.181). Catalysed by lipoyl(octanoyl) transferase: lipB.
(4) [Glycine cleavage system H]-N6-octanoyl-L-lysine => Dihydrolipoylprotein. [Glycine cleavage system H]-N6-octanoyl-L-lysine + [Fe-S] cluster scaffold protein carrying a [4Fe-4S]2+ cluster + 2 S-Adenosyl-L-methionine + 2 Reduced [2Fe-2S] ferredoxin + 8 H+ <=> Dihydrolipoylprotein + [Fe-S] cluster scaffold protein + 2 Hydrogen sulfide + 4 Fe2+ + 2 L-Methionine + 2 5'-Deoxyadenosine + 2 Oxidized [2Fe-2S] ferredoxin (R12424, EC 2.8.1.8). Catalysed by lipoyl synthase: lipA1.

Glycine cleavage system (module M00621, complete in this genome):
(1) Glycine + Lipoylprotein <=> [Protein]-S8-aminomethyldihydrolipoyllysine + CO2 (R03425, EC 1.4.4.2). Catalysed by glycine cleavage system P protein (glycine dehydrogenase): gcvP (CBOVI_09370).
(2) [Protein]-S8-aminomethyldihydrolipoyllysine + Tetrahydrofolate <=> Dihydrolipoylprotein + 5,10-Methylenetetrahydrofolate + Ammonia (R04125, EC 2.1.2.10). Catalysed by glycine cleavage system T protein (aminomethyltransferase): gcvT (CBOVI_09365).
(3) Dihydrolipoylprotein <=> Lipoylprotein. Dihydrolipoylprotein + NAD+ <=> Lipoylprotein + NADH + H+ (R03815, EC 1.8.1.4). Catalysed by dihydrolipoyl dehydrogenase: lpd.
(4) From the substrate of step 2: Glycine + Tetrahydrofolate => Ammonia + 5,10-Methylenetetrahydrofolate. Glycine + Tetrahydrofolate + NAD+ <=> 5,10-Methylenetetrahydrofolate + Ammonia + CO2 + NADH + H+ (R01221, EC 1.4.1.27). Catalysed by glycine cleavage system P protein (glycine dehydrogenase): gcvP; dihydrolipoyl dehydrogenase: lpd; glycine cleavage system T protein (aminomethyltransferase): gcvT; glycine cleavage system H protein: gcvH (CBOVI_09360).

Further reactions:
- 2-Oxoglutarate + Thiamin diphosphate => 3-Carboxy-1-hydroxypropyl-ThPP. 2-Oxoglutarate + Thiamin diphosphate <=> 3-Carboxy-1-hydroxypropyl-ThPP + CO2 (R00621, EC 1.2.4.2). Catalysed by multifunctional 2-oxoglutarate metabolism enzyme: odhA (CBOVI_03795).
- 3-Carboxy-1-hydroxypropyl-ThPP + Enzyme N6-(lipoyl)lysine <=> [Dihydrolipoyllysine-residue succinyltransferase] S-succinyldihydrolipoyllysine + Thiamin diphosphate (R03316, EC 1.2.4.2). Catalysed by multifunctional 2-oxoglutarate metabolism enzyme: odhA.
- [Dihydrolipoyllysine-residue succinyltransferase] S-succinyldihydrolipoyllysine => Succinyl-CoA + Enzyme N6-(dihydrolipoyl)lysine. Succinyl-CoA + Enzyme N6-(dihydrolipoyl)lysine <=> CoA + [Dihydrolipoyllysine-residue succinyltransferase] S-succinyldihydrolipoyllysine (R02570, EC 2.3.1.61). Catalysed by multifunctional 2-oxoglutarate metabolism enzyme: odhA.

Modules complete in this genome:
- Glycine cleavage system (M00621)
- Pyruvate oxidation, pyruvate => acetyl-CoA (M00307)
- Lipoic acid biosynthesis, plants and bacteria, octanoyl-ACP => dihydrolipoyl-E2/H (M00881)
